Minicystis-rosea (paromita98/RECONSTRUCTION-OF-GENOME-SCALE-METABOLIC-MODEL): ammonia assimilation cycle II
Organism: Minicystis rosea
4 reactions and 2 genes.

1. glutamine synthetase, putative, EC 6.3.1.2
   NH3 + ATP + Undecaprenyl-diphospho-N-acetylmuramoyl-(N-acetylglucosamine)-L-alanyl-D-glutamyl-L-lysyl-D-alanyl-D-alanine => H+ + ADP + Phosphate + Undecaprenyl-diphospho-N-acetylmuramoyl-(N-acetylglucosamine)-L-alanyl-D-glutaminyl-L-lysyl-D-alanyl-D-alanine  (cytosol)
   Genes: NZ_CP016211_1_11647632_11649035

2. glutamine synthetase, putative, EC 6.3.1.2
   NH3 + ATP + Undecaprenyl-diphospho-N-acetylmuramoyl--N-acetylglucosamine-L-ala-D-glu-meso-2-6-diaminopimeloyl-D-ala-D-ala => H+ + ADP + Phosphate + Undecaprenyl-diphospho-N-acetylmuramoyl-(N-acetylglucosamine)-L-alanyl-D-glutaminyl-meso-2,6-diaminopimeloyl-D-alanyl-D-alanine  (cytosol)
   Genes: NZ_CP016211_1_11647632_11649035

3. L-Glutamate:ammonia ligase (ADP-forming), EC 6.3.1.2
   NH3 + ATP + L-Glutamate => H+ + ADP + Phosphate + L-Glutamine  (cytosol)
   Genes: NZ_CP016211_1_11647632_11649035

4. L-Glutamate:ferredoxin oxidoreductase (transaminating), EC 1.4.7.1
   2 H+ + 2-Oxoglutarate + L-Glutamine + 2 Reducedferredoxin => 2 L-Glutamate + 2 Oxidizedferredoxin  (cytosol)
   Genes: NZ_CP016211_1_13158404_13154046